LOC103837880 targets
Brassica rapa, PlantRegMap

Genes with the motif in their promoter (1320):
LOC103827504, LOC103827579, LOC103827614, LOC103827681, LOC103827708, LOC103827811, LOC103827843, LOC103827855, LOC103827871, LOC103827893, LOC103827902, LOC103827933, LOC103827978, LOC103828055, LOC103828068, LOC103828079, LOC103828161, LOC103828167, LOC103828184, LOC103828188, LOC103828199, LOC103828233, LOC103828298, LOC103828317, LOC103828397,
LOC103828458, LOC103828500, LOC103828501, LOC103828669, LOC103828776, LOC103828831, LOC103828998, LOC103829012, LOC103829065, LOC103829126, LOC103829127, LOC103829218, LOC103829225, LOC103829236, LOC103829384, LOC103829423, LOC103829429, LOC103829437, LOC103829554, LOC103829555, LOC103829566, LOC103829572, LOC103829635, LOC103829659, LOC103829669,
LOC103829670, LOC103829703, LOC103829728, LOC103829729, LOC103829743, LOC103829745, LOC103829796, LOC103829806, LOC103829808, LOC103829823, LOC103829829, LOC103829837, LOC103829878, LOC103829894, LOC103829990, LOC103829998, LOC103830020, LOC103830056, LOC103830095, LOC103830177, LOC103830189, LOC103830323, LOC103830325, LOC103830417, LOC103830429,
LOC103830461, LOC103830473, LOC103830498, LOC103830501, LOC103830577, LOC103830639, LOC103830672, LOC103830697, LOC103830730, LOC103830805, LOC103830821, LOC103830823, LOC103830831, LOC103830832, LOC103830853, LOC103830881, LOC103830908, LOC103830926, LOC103830936, LOC103831084, LOC103831094, LOC103831115, LOC103831155, LOC103831177, LOC103831178,
LOC103831235, LOC103831271, LOC103831369, LOC103831374, LOC103831377, LOC103831409, LOC103831421, LOC103831469, LOC103831481, LOC103831511, LOC103831527, LOC103831557, LOC103831601, LOC103831646, LOC103831686, LOC103831705, LOC103831777, LOC103831800, LOC103831859, LOC103831959, LOC103831980, LOC103832083, LOC103832086, LOC103832184, LOC103832225,
LOC103832267, LOC103832325, LOC103832333, LOC103832360, LOC103832405, LOC103832431, LOC103832433, LOC103832434, LOC103832468, LOC103832482, LOC103832509, LOC103832535, LOC103832590, LOC103832671, LOC103832748, LOC103832757, LOC103832824, LOC103832923, LOC103832954, LOC103832962, LOC103833035, LOC103833037, LOC103833046, LOC103833081, LOC103833174,
LOC103833227, LOC103833253, LOC103833363, LOC103833390, LOC103833391, LOC103833440, LOC103833640, LOC103833659, LOC103833664, LOC103833822, LOC103833878, LOC103833935, LOC103833936, LOC103833946, LOC103833951, LOC103833955, LOC103833990, LOC103833998, LOC103834002, LOC103834241, LOC103834246, LOC103834265, LOC103834273, LOC103834290, LOC103834295,
LOC103834319, LOC103834368, LOC103834392, LOC103834413, LOC103834465, LOC103834598, LOC103834601, LOC103834607, LOC103834621, LOC103834677, LOC103834738, LOC103834760, LOC103834769, LOC103834850, LOC103834935, LOC103834937, LOC103834939, LOC103834963, LOC103834988, LOC103835067, LOC103835095, LOC103835099, LOC103835169, LOC103835189, LOC103835234,
LOC103835239, LOC103835255, LOC103835265, LOC103835278, LOC103835344, LOC103835388, LOC103835405, LOC103835456, LOC103835517, LOC103835618, LOC103835675, LOC103835720, LOC103835730, LOC103835742, LOC103835761, LOC103835788, LOC103835807, LOC103835818, LOC103835866, LOC103835885, LOC103835941, LOC103836000, LOC103836025, LOC103836028, LOC103836161,
LOC103836162, LOC103836232, LOC103836272, LOC103836309, LOC103836320, LOC103836324, LOC103836375, LOC103836447, LOC103836453, LOC103836467, LOC103836469, LOC103836503, LOC103836516, LOC103836568, LOC103836602, LOC103836652, LOC103836709, LOC103836732, LOC103836805, LOC103836879, LOC103836884, LOC103836913, LOC103836925, LOC103836945, LOC103836967,
LOC103837042, LOC103837053, LOC103837064, LOC103837068, LOC103837104, LOC103837113, LOC103837126, LOC103837171, LOC103837172, LOC103837289, LOC103837304, LOC103837437, LOC103837456, LOC103837470, LOC103837576, LOC103837636, LOC103837655, LOC103837722, LOC103837724, LOC103837746, LOC103837756, LOC103837789, LOC103837849, LOC103837929, LOC103837930,
LOC103837933, LOC103837976, LOC103837985, LOC103838015, LOC103838037, LOC103838100, LOC103838117, LOC103838131, LOC103838228, LOC103838268, LOC103838333, LOC103838340, LOC103838373, LOC103838386, LOC103838414, LOC103838432, LOC103838505, LOC103838508, LOC103838524, LOC103838526, LOC103838544, LOC103838585, LOC103838656, LOC103838706, LOC103838709,
LOC103838710, LOC103838711, LOC103838729, LOC103838733, LOC103838800, LOC103838892, LOC103838946, LOC103839057, LOC103839077, LOC103839158, LOC103839311, LOC103839338, LOC103839361, LOC103839417, LOC103839437, LOC103839473, LOC103839490, LOC103839541, LOC103839558, LOC103839562, LOC103839563, LOC103839565, LOC103839569, LOC103839679, LOC103839684,
LOC103839750, LOC103839764, LOC103839806, LOC103839822, LOC103839902, LOC103839918, LOC103839929, LOC103839978, LOC103840057, LOC103840096, LOC103840149, LOC103840157, LOC103840207, LOC103840294, LOC103840383, LOC103840389, LOC103840454, LOC103840485, LOC103840572, LOC103840652, LOC103840755, LOC103840783, LOC103840824, LOC103840831, LOC103840857,
LOC103840935, LOC103841051, LOC103841201, LOC103841238, LOC103841248, LOC103841260, LOC103841279, LOC103841349, LOC103841368, LOC103841433, LOC103841435, LOC103841438, LOC103841475, LOC103841528, LOC103841558, LOC103841566, LOC103841589, LOC103841591, LOC103841599, LOC103841644, LOC103841724, LOC103841734, LOC103841949, LOC103841973, LOC103841983,
LOC103841984, LOC103841997, LOC103842062, LOC103842105, LOC103842174, LOC103842192, LOC103842365, LOC103842371, LOC103842409, LOC103842434, LOC103842435, LOC103842561, LOC103842609, LOC103842618, LOC103842702, LOC103842734, LOC103842787, LOC103842860, LOC103842861, LOC103842904, LOC103842924, LOC103842988, LOC103843018, LOC103843139, LOC103843167,
LOC103843177, LOC103843178, LOC103843202, LOC103843216, LOC103843305, LOC103843389, LOC103843410, LOC103843459, LOC103843509, LOC103843557, LOC103843558, LOC103843573, LOC103843690, LOC103843716, LOC103843776, LOC103843803, LOC103843819, LOC103843823, LOC103843858, LOC103843859, LOC103843901, LOC103843917, LOC103843925, LOC103843951, LOC103843975,
LOC103843988, LOC103843996, LOC103844022, LOC103844159, LOC103844197, LOC103844239, LOC103844240, LOC103844289, LOC103844290, LOC103844308, LOC103844339, LOC103844349, LOC103844352, LOC103844407, LOC103844497, LOC103844501, LOC103844530, LOC103844589, LOC103844592, LOC103844606, LOC103844677, LOC103844679, LOC103844685, LOC103844733, LOC103844736,
LOC103844777, LOC103844778, LOC103844805, LOC103844861, LOC103844872, LOC103844889, LOC103845028, LOC103845038, LOC103845052, LOC103845147, LOC103845153, LOC103845155, LOC103845186, LOC103845324, LOC103845392, LOC103845415, LOC103845416, LOC103845491, LOC103845522, LOC103845527, LOC103845630, LOC103845636, LOC103845637, LOC103845638, LOC103845669,
LOC103845766, LOC103845772, LOC103845855, LOC103845975, LOC103846006, LOC103846009, LOC103846039, LOC103846105, LOC103846118, LOC103846194, LOC103846256, LOC103846293, LOC103846429, LOC103846447, LOC103846456, LOC103846501, LOC103846530, LOC103846540, LOC103846551, LOC103846553, LOC103846554, LOC103846566, LOC103846605, LOC103846680, LOC103846691,
LOC103846760, LOC103846774, LOC103846800, LOC103846801, LOC103846883, LOC103846886, LOC103846909, LOC103846911, LOC103846917, LOC103846940, LOC103846969, LOC103846976, LOC103847061, LOC103847152, LOC103847161, LOC103847216, LOC103847218, LOC103847222, LOC103847229, LOC103847281, LOC103847312, LOC103847343, LOC103847362, LOC103847383, LOC103847520,
LOC103847527, LOC103847585, LOC103847601, LOC103847641, LOC103847648, LOC103847669, LOC103847763, LOC103847773, LOC103847783, LOC103847827, LOC103847941, LOC103847993, LOC103847996, LOC103848032, LOC103848077, LOC103848087, LOC103848119, LOC103848133, LOC103848186, LOC103848225, LOC103848242, LOC103848247, LOC103848277, LOC103848287, LOC103848320,
LOC103848354, LOC103848389, LOC103848416, LOC103848461, LOC103848535, LOC103848539, LOC103848552, LOC103848579, LOC103848630, LOC103848643, LOC103848648, LOC103848658, LOC103848668, LOC103848740, LOC103848797, LOC103848936, LOC103848944, LOC103848984, LOC103848998, LOC103848999, LOC103849147, LOC103849176, LOC103849193, LOC103849226, LOC103849235,
LOC103849236, LOC103849243, LOC103849253, LOC103849310, LOC103849375, LOC103849377, LOC103849381, LOC103849403, LOC103849525, LOC103849526, LOC103849587, LOC103849610, LOC103849625, LOC103849633, LOC103849718, LOC103849745, LOC103849901, LOC103849915, LOC103849943, LOC103849958, LOC103850014, LOC103850027, LOC103850057, LOC103850062, LOC103850096,
LOC103850109, LOC103850131, LOC103850264, LOC103850278, LOC103850283, LOC103850300, LOC103850379, LOC103850388, LOC103850463, LOC103850501, LOC103850514, LOC103850523, LOC103850527, LOC103850609, LOC103850731, LOC103850806, LOC103850827, LOC103850860, LOC103850888, LOC103850964, LOC103850995, LOC103851021, LOC103851022, LOC103851040, LOC103851041,
LOC103851065, LOC103851066, LOC103851070, LOC103851098, LOC103851111, LOC103851198, LOC103851252, LOC103851270, LOC103851296, LOC103851306, LOC103851381, LOC103851407, LOC103851461, LOC103851531, LOC103851551, LOC103851557, LOC103851624, LOC103851629, LOC103851649, LOC103851655, LOC103851688, LOC103851702, LOC103851707, LOC103851732, LOC103851737,
LOC103851759, LOC103851773, LOC103851815, LOC103851834, LOC103851886, LOC103851976, LOC103852029, LOC103852064, LOC103852078, LOC103852105, LOC103852116, LOC103852185, LOC103852249, LOC103852255, LOC103852278, LOC103852297, LOC103852345, LOC103852372, LOC103852373, LOC103852387, LOC103852400, LOC103852441, LOC103852447, LOC103852487, LOC103852528,
LOC103852573, LOC103852653, LOC103852726, LOC103852736, LOC103852865, LOC103853022, LOC103853024, LOC103853027, LOC103853048, LOC103853065, LOC103853092, LOC103853098, LOC103853140, LOC103853164, LOC103853206, LOC103853211, LOC103853238, LOC103853333, LOC103853399, LOC103853402, LOC103853409, LOC103853435, LOC103853449, LOC103853559, LOC103853567,
LOC103853568, LOC103853648, LOC103853737, LOC103853753, LOC103853785, LOC103853802, LOC103853851, LOC103853857, LOC103853875, LOC103853882, LOC103853883, LOC103853914, LOC103853934, LOC103853941, LOC103854008, LOC103854033, LOC103854051, LOC103854062, LOC103854091, LOC103854095, LOC103854216, LOC103854247, LOC103854329, LOC103854362, LOC103854473,
LOC103854621, LOC103854639, LOC103854774, LOC103854780, LOC103854798, LOC103854824, LOC103854906, LOC103854908, LOC103854912, LOC103854963, LOC103854964, LOC103854988, LOC103855044, LOC103855046, LOC103855093, LOC103855094, LOC103855110, LOC103855129, LOC103855141, LOC103855211, LOC103855250, LOC103855251, LOC103855253, LOC103855272, LOC103855363,
LOC103855366, LOC103855377, LOC103855404, LOC103855417, LOC103855501, LOC103855508, LOC103855509, LOC103855529, LOC103855534, LOC103855540, LOC103855552, LOC103855562, LOC103855609, LOC103855641, LOC103855642, LOC103855704, LOC103855732, LOC103855776, LOC103855782, LOC103855854, LOC103855872, LOC103855966, LOC103855994, LOC103855996, LOC103856046,
LOC103856128, LOC103856149, LOC103856220, LOC103856256, LOC103856272, LOC103856319, LOC103856468, LOC103856488, LOC103856490, LOC103856607, LOC103856662, LOC103856688, LOC103856793, LOC103856825, LOC103856849, LOC103856899, LOC103856919, LOC103857032, LOC103857073, LOC103857107, LOC103857155, LOC103857218, LOC103857226, LOC103857238, LOC103857255,
LOC103857277, LOC103857320, LOC103857325, LOC103857329, LOC103857344, LOC103857426, LOC103857487, LOC103857543, LOC103857546, LOC103857554, LOC103857579, LOC103857650, LOC103857655, LOC103857657, LOC103857683, LOC103857718, LOC103857748, LOC103857846, LOC103857957, LOC103857974, LOC103857980, LOC103858127, LOC103858128, LOC103858139, LOC103858157,
LOC103858351, LOC103858507, LOC103858571, LOC103858751, LOC103858758, LOC103858763, LOC103858784, LOC103858816, LOC103858870, LOC103858967, LOC103859040, LOC103859091, LOC103859098, LOC103859142, LOC103859184, LOC103859195, LOC103859197, LOC103859198, LOC103859236, LOC103859237, LOC103859314, LOC103859385, LOC103859451, LOC103859453, LOC103859563,
LOC103859637, LOC103859650, LOC103859652, LOC103859653, LOC103859700, LOC103859733, LOC103859825, LOC103859933, LOC103860008, LOC103860131, LOC103860154, LOC103860167, LOC103860223, LOC103860247, LOC103860326, LOC103860355, LOC103860356, LOC103860377, LOC103860412, LOC103860441, LOC103860451, LOC103860476, LOC103860535, LOC103860557, LOC103860599,
LOC103860601, LOC103860624, LOC103860634, LOC103860638, LOC103860677, LOC103860685, LOC103860689, LOC103860765, LOC103860777, LOC103860778, LOC103860783, LOC103860908, LOC103861000, LOC103861001, LOC103861003, LOC103861039, LOC103861041, LOC103861132, LOC103861227, LOC103861276, LOC103861295, LOC103861296, LOC103861386, LOC103861415, LOC103861425,
LOC103861436, LOC103861462, LOC103861487, LOC103861513, LOC103861537, LOC103861538, LOC103861541, LOC103861552, LOC103861675, LOC103861720, LOC103861721, LOC103861911, LOC103861913, LOC103861927, LOC103861937, LOC103861969, LOC103861975, LOC103862033, LOC103862038, LOC103862049, LOC103862166, LOC103862181, LOC103862195, LOC103862211, LOC103862243,
LOC103862253, LOC103862283, LOC103862329, LOC103862332, LOC103862348, LOC103862374, LOC103862487, LOC103862506, LOC103862606, LOC103862649, LOC103862666, LOC103862690, LOC103862811, LOC103862855, LOC103862890, LOC103862918, LOC103863018, LOC103863029, LOC103863049, LOC103863135, LOC103863196, LOC103863226, LOC103863238, LOC103863242, LOC103863253,
LOC103863270, LOC103863281, LOC103863289, LOC103863303, LOC103863309, LOC103863310, LOC103863355, LOC103863377, LOC103863491, LOC103863509, LOC103863512, LOC103863551, LOC103863574, LOC103863593, LOC103863797, LOC103863825, LOC103863829, LOC103863880, LOC103863886, LOC103863899, LOC103863955, LOC103863963, LOC103863966, LOC103863967, LOC103863985,
LOC103864006, LOC103864032, LOC103864048, LOC103864052, LOC103864077, LOC103864115, LOC103864121, LOC103864133, LOC103864242, LOC103864281, LOC103864291, LOC103864304, LOC103864306, LOC103864337, LOC103864446, LOC103864454, LOC103864461, LOC103864475, LOC103864476, LOC103864478, LOC103864488, LOC103864512, LOC103864534, LOC103864562, LOC103864567,
LOC103864569, LOC103864661, LOC103864665, LOC103864674, LOC103864682, LOC103864723, LOC103864778, LOC103864818, LOC103864922, LOC103864932, LOC103864973, LOC103865031, LOC103865036, LOC103865058, LOC103865104, LOC103865143, LOC103865144, LOC103865148, LOC103865211, LOC103865291, LOC103865293, LOC103865436, LOC103865442, LOC103865453, LOC103865463,
LOC103865481, LOC103865620, LOC103865732, LOC103865779, LOC103865853, LOC103865880, LOC103865886, LOC103865891, LOC103866006, LOC103866031, LOC103866064, LOC103866083, LOC103866143, LOC103866182, LOC103866206, LOC103866230, LOC103866231, LOC103866271, LOC103866282, LOC103866440, LOC103866477, LOC103866498, LOC103866551, LOC103866722, LOC103866805,
LOC103866823, LOC103866879, LOC103866884, LOC103866926, LOC103866949, LOC103866959, LOC103866964, LOC103867016, LOC103867018, LOC103867164, LOC103867171, LOC103867204, LOC103867226, LOC103867311, LOC103867359, LOC103867380, LOC103867412, LOC103867416, LOC103867445, LOC103867469, LOC103867470, LOC103867583, LOC103867594, LOC103867596, LOC103867601,
LOC103867602, LOC103867603, LOC103867611, LOC103867661, LOC103867671, LOC103867745, LOC103867773, LOC103867853, LOC103867912, LOC103867931, LOC103867951, LOC103867955, LOC103867988, LOC103867994, LOC103868093, LOC103868099, LOC103868119, LOC103868177, LOC103868187, LOC103868228, LOC103868258, LOC103868277, LOC103868306, LOC103868346, LOC103868368,
LOC103868441, LOC103868453, LOC103868539, LOC103868623, LOC103868644, LOC103868650, LOC103868657, LOC103868718, LOC103868753, LOC103868909, LOC103868987, LOC103869035, LOC103869049, LOC103869065, LOC103869222, LOC103869232, LOC103869258, LOC103869278, LOC103869299, LOC103869315, LOC103869330, LOC103869351, LOC103869377, LOC103869405, LOC103869406,
LOC103869415, LOC103869416, LOC103869489, LOC103869532, LOC103869535, LOC103869690, LOC103869727, LOC103869741, LOC103869754, LOC103869793, LOC103869797, LOC103869808, LOC103869882, LOC103869924, LOC103870001, LOC103870038, LOC103870103, LOC103870106, LOC103870139, LOC103870152, LOC103870155, LOC103870175, LOC103870189, LOC103870198, LOC103870240,
LOC103870247, LOC103870295, LOC103870315, LOC103870316, LOC103870387, LOC103870408, LOC103870445, LOC103870501, LOC103870610, LOC103870620, LOC103870741, LOC103870788, LOC103870794, LOC103870804, LOC103870862, LOC103870945, LOC103870987, LOC103871060, LOC103871111, LOC103871156, LOC103871170, LOC103871177, LOC103871228, LOC103871285, LOC103871300,
LOC103871308, LOC103871324, LOC103871402, LOC103871479, LOC103871483, LOC103871486, LOC103871549, LOC103871551, LOC103871676, LOC103871682, LOC103871692, LOC103871722, LOC103871728, LOC103871736, LOC103871751, LOC103871759, LOC103871775, LOC103871781, LOC103871825, LOC103871836, LOC103871861, LOC103871907, LOC103871929, LOC103872102, LOC103872109,
LOC103872180, LOC103872237, LOC103872249, LOC103872293, LOC103872300, LOC103872336, LOC103872353, LOC103872392, LOC103872408, LOC103872428, LOC103872447, LOC103872460, LOC103872523, LOC103872531, LOC103872542, LOC103872544, LOC103872758, LOC103872767, LOC103872776, LOC103872789, LOC103872793, LOC103872804, LOC103872806, LOC103872813, LOC103872817,
LOC103872819, LOC103872820, LOC103872821, LOC103872853, LOC103872866, LOC103872900, LOC103872969, LOC103872983, LOC103873008, LOC103873082, LOC103873097, LOC103873115, LOC103873164, LOC103873240, LOC103873256, LOC103873333, LOC103873351, LOC103873420, LOC103873476, LOC103873508, LOC103873525, LOC103873602, LOC103873628, LOC103873663, LOC103873688,
LOC103873710, LOC103873723, LOC103873724, LOC103873731, LOC103873741, LOC103873745, LOC103873748, LOC103873749, LOC103873774, LOC103873781, LOC103873792, LOC103873904, LOC103874033, LOC103874059, LOC103874111, LOC103874120, LOC103874127, LOC103874144, LOC103874171, LOC103874261, LOC103874304, LOC103874313, LOC103874314, LOC103874362, LOC103874363,
LOC103874366, LOC103874383, LOC103874432, LOC103874468, LOC103874479, LOC103874487, LOC103874494, LOC103874561, LOC103874589, LOC103874591, LOC103874635, LOC103874655, LOC103874718, LOC103874730, LOC103874751, LOC103874777, LOC103874803, LOC103874862, LOC103874933, LOC103874956, LOC103875125, LOC103875142, LOC103875157, LOC103875236, LOC103875279,
LOC103875346, LOC103875393, TRNAD-GUC, TRNAE-CUC, TRNAH-GUG, TRNAK-CUU, TRNAK-UUU, TRNAL-UAA, TRNAL-UAG, TRNAN-GUU, TRNAP-UGG, TRNAQ-CUG, TRNAQ-UUG, TRNAR-CCU, TRNAS-AGA, TRNAT-AGU, TRNAT-UGU, TRNAV-AAC, TRNAV-CAC, TRNAY-GUA
